D-Amino acid metabolism - Hymenobacter psoromatis
KEGG pathway hyp00470
Organism: Hymenobacter psoromatis (Prokaryotes > Bacteria > Bacteroidota > Hymenobacter)
Derived from the reference map by orthology, which does not show that the pathway is active here.
Class: Metabolism > Metabolism of other amino acids

## Reactions
  L-Alanine <=> D-Alanine (R00401, EC 5.1.1.1). Catalysed by Alr-MurF fusion protein: A0257_16990.
  D-Alanine => D-Alanyl-D-alanine. ATP + 2 D-Alanine <=> ADP + Orthophosphate + D-Alanyl-D-alanine (R01150, EC 6.3.2.4). Catalysed by D-alanine-D-alanine ligase: A0257_21005.
  D-Glutamine => D-Glutamate. D-Glutamine + H2O <=> D-Glutamate + Ammonia (R01579, EC 3.5.1.2). Catalysed by phosphoribosylformylglycinamidine synthase subunit PurQ / glutaminase: A0257_13310.
  D-Glutamate => UDP-N-acetylmuramoyl-L-alanyl-D-glutamate. ATP + UDP-N-acetylmuramoyl-L-alanine + D-Glutamate <=> ADP + Orthophosphate + UDP-N-acetylmuramoyl-L-alanyl-D-glutamate (R02783, EC 6.3.2.9). Catalysed by UDP-N-acetylmuramoylalanine--D-glutamate ligase: A0257_09270.
  N-Acetyl-D-glutamate <=> N-Acetyl-L-glutamate (R13097, EC 5.1.1.25). Catalysed by L-Ala-D/L-Glu epimerase / N-acetyl-D-glutamate racemase: A0257_05825.
  L-Glutamate <=> D-Glutamate (R00260, EC 5.1.1.3). Catalysed by glutamate racemase: A0257_06225.
  LL-2,6-Diaminoheptanedioate <=> meso-2,6-Diaminoheptanedioate (R02735, EC 5.1.1.7). Catalysed by diaminopimelate epimerase: A0257_10005.
  meso-2,6-Diaminoheptanedioate => L-Lysine. meso-2,6-Diaminoheptanedioate <=> L-Lysine + CO2 (R00451, EC 4.1.1.20). Catalysed by diaminopimelate decarboxylase: A0257_09160.
